Organism: Rosistilla carotiformis. Proteins placed by automatic annotation (unreviewed entries).

Member: phosphate propanoyltransferase (EC 2.3.1.222). Genes: pduL (Poly24_37490, A0A518JWW0)
  propanoyl-CoA + phosphate = propanoyl phosphate + CoA [RHEA:28046]

Pathway: 1,2-propanediol degradation (polyol metabolism) in Rosistilla carotiformis.
